Organism: Triticum dicoccoides
Source: MapMan bin assignment (PLAZA 5.0)

SYP5-group component (4):
- TRIDC5BG011300
- LOC119314370 (syntaxin-51-like)
- LOC119324355 (syntaxin-51-like)
- TRIDC5AG009690

SYP6-group component (4):
TRIDC3AG072160, LOC119286406, TRIDC3BG083440, LOC119295404

SYP7-group component (3):
LOC119290847, LOC119349424, LOC119305504

Bs14-group component (2):
- LOC119318574 (bet1-like SNARE 1-1)
- LOC119324827 (bet1-like SNARE 1-1)

SFT12-group component (2):
LOC119353972, LOC119363213

MapMan bin: Vesicle trafficking > post-Golgi trafficking > target membrane fusion > membrane fusion complexes > Qc-type SNARE components
Identifier: 22.3.5.1.4
Parent bin: Vesicle trafficking > post-Golgi trafficking > target membrane fusion > membrane fusion complexes
Child terms with annotated genes: Vesicle trafficking > post-Golgi trafficking > target membrane fusion > membrane fusion complexes > Qc-type SNARE components > SYP5-group component (4); Vesicle trafficking > post-Golgi trafficking > target membrane fusion > membrane fusion complexes > Qc-type SNARE components > SYP6-group component (4); Vesicle trafficking > post-Golgi trafficking > target membrane fusion > membrane fusion complexes > Qc-type SNARE components > SYP7-group component (3); Vesicle trafficking > post-Golgi trafficking > target membrane fusion > membrane fusion complexes > Qc-type SNARE components > Bs14-group component (2); Vesicle trafficking > post-Golgi trafficking > target membrane fusion > membrane fusion complexes > Qc-type SNARE components > SFT12-group component (2)
